EMBL GEMs Nocardioides alpinus CGMCC 1 10697: Pentose phosphate pathway
Organism: Nocardioides alpinus CGMCC 1 10697
9 reactions and 9 genes.
The model file names no subsystems; reactions are grouped by the subsystem or pathway that their identifiers have in BiGG, VMH, KEGG or MetaCyc, so a group may be only a fragment of its pathway.

1. 2-dehydro-3-deoxy-phosphogluconate aldolase (EDA), EC 4.1.2.55
   2-Dehydro-3-deoxy-D-gluconate 6-phosphate -> Glyceraldehyde 3-phosphate + Pyruvate  (cytosol)
   Genes: WP_091197646.1

2. Transaldolase (TALA), EC 2.2.1.2
   Glyceraldehyde 3-phosphate + Sedoheptulose 7-phosphate <-> D-Erythrose 4-phosphate + D-Fructose 6-phosphate  (cytosol)
   Genes: WP_091199364.1

3. Transketolase (TKT2), EC 2.2.1.1
   D-Erythrose 4-phosphate + D-Xylulose 5-phosphate <-> D-Fructose 6-phosphate + Glyceraldehyde 3-phosphate  (cytosol)
   Genes: WP_091199363.1

4. Transketolase (TKT1), EC 2.2.1.1
   Alpha-D-Ribose 5-phosphate + D-Xylulose 5-phosphate <-> Glyceraldehyde 3-phosphate + Sedoheptulose 7-phosphate  (cytosol)
   Genes: WP_091199363.1

5. Glucose 6-phosphate dehydrogenase (G6PDH2r), EC 1.1.1.49
   D-Glucose 6-phosphate + Nicotinamide adenine dinucleotide phosphate <-> 6-phospho-D-glucono-1,5-lactone + H+ + Nicotinamide adenine dinucleotide phosphate - reduced  (cytosol)
   Genes: WP_091199366.1

6. 6-phosphogluconolactonase (PGL), EC 3.1.1.31
   6-phospho-D-glucono-1,5-lactone + H2O -> 6-Phospho-D-gluconate + H+  (cytosol)
   Genes: WP_091199368.1

7. Phosphogluconate dehydrogenase (GND), EC 1.1.1.44
   6-Phospho-D-gluconate + Nicotinamide adenine dinucleotide phosphate -> CO2 + Nicotinamide adenine dinucleotide phosphate - reduced + D-Ribulose 5-phosphate  (cytosol)
   Genes: WP_091195096.1 or WP_091199870.1

8. Ribulose 5-phosphate 3-epimerase (RPE), EC 5.1.3.1
   D-Ribulose 5-phosphate <-> D-Xylulose 5-phosphate  (cytosol)
   Genes: WP_091201036.1

9. Ribose-5-phosphate isomerase (RPI), EC 5.3.1.6
   Alpha-D-Ribose 5-phosphate <-> D-Ribulose 5-phosphate  (cytosol)
   Genes: WP_091196615.1

Genes: WP_091197646.1, WP_091199366.1, WP_091195096.1, WP_091199870.1, WP_091199368.1, WP_091201036.1, WP_091196615.1, WP_091199364.1, WP_091199363.1